# Arginine biosynthesis - Pseudomonas entomophila
KEGG pathway pen00220
Organism: Pseudomonas entomophila (Prokaryotes > Bacteria > other Gammaproteobacteria > Pseudomonas)
Derived from the reference map by orthology, which does not show that the pathway is active here.
Class: Metabolism > Amino acid metabolism

Ornithine biosynthesis, glutamate => ornithine (module M00028, complete in this genome):
(1) L-Glutamate => N-Acetyl-L-glutamate. Acetyl-CoA + L-Glutamate <=> CoA + N-Acetyl-L-glutamate (R00259, EC 2.3.1.1). Catalysed by glutamate N-acetyltransferase / amino-acid N-acetyltransferase: argJ (PSEEN4476); amino-acid N-acetyltransferase: argA (PSEEN5300).
(2) N-Acetyl-L-glutamate => N-Acetyl-L-glutamate 5-phosphate. ATP + N-Acetyl-L-glutamate <=> ADP + N-Acetyl-L-glutamate 5-phosphate (R02649, EC 2.7.2.8). Catalysed by acetylglutamate kinase: argB (PSEEN5435).
(3) N-Acetyl-L-glutamate 5-phosphate => N-Acetyl-L-glutamate 5-semialdehyde. N-Acetyl-L-glutamate 5-semialdehyde + Orthophosphate + NADP+ <=> N-Acetyl-L-glutamate 5-phosphate + NADPH + H+ (R03443, EC 1.2.1.38). Catalysed by N-acetyl-gamma-glutamyl-phosphate reductase: argC (PSEEN0460), PSEEN1929.
(4) N-Acetyl-L-glutamate 5-semialdehyde => N-Acetylornithine. N-Acetylornithine + 2-Oxoglutarate <=> N-Acetyl-L-glutamate 5-semialdehyde + L-Glutamate (R02283, EC 2.6.1.11). Catalysed by acetylornithine/N-succinyldiaminopimelate aminotransferase: PSEEN5110.
(5) N-Acetylornithine => L-Ornithine. N-Acetylornithine + H2O <=> Acetate + L-Ornithine (R00669, EC 3.5.1.16). Catalysed by acetylornithine deacetylase: PSEEN2650, argE (PSEEN5301). Alternatively: N-Acetylornithine + L-Glutamate <=> L-Ornithine + N-Acetyl-L-glutamate (R02282, EC 2.3.1.35). Catalysed by glutamate N-acetyltransferase / amino-acid N-acetyltransferase: argJ.

Arginine biosynthesis, ornithine => arginine (module M00844, complete in this genome):
(1) Carbamoyl phosphate + L-Ornithine => L-Citrulline. Carbamoyl phosphate + L-Ornithine <=> Orthophosphate + L-Citrulline (R01398, EC 2.1.3.3). Catalysed by ornithine carbamoyltransferase: argI (PSEEN1201), argF (PSEEN4429).
(2) L-Citrulline + L-Aspartate => N-(L-Arginino)succinate. ATP + L-Citrulline + L-Aspartate <=> AMP + Diphosphate + N-(L-Arginino)succinate (R01954, EC 6.3.4.5). Catalysed by argininosuccinate synthase: argG (PSEEN1210).
(3) N-(L-Arginino)succinate => L-Arginine + Fumarate. N-(L-Arginino)succinate <=> Fumarate + L-Arginine (R01086, EC 4.3.2.1). Catalysed by argininosuccinate lyase: argH (PSEEN5355).

Ornithine-ammonia cycle (module M00978, partly present):
(1) Ammonia => L-Glutamine. ATP + L-Glutamate + Ammonia <=> ADP + Orthophosphate + L-Glutamine (R00253, EC 6.3.1.2). Catalysed by glutamine synthetase: glnA (PSEEN0390), PSEEN2186, PSEEN2565, PSEEN2899, PSEEN3851, PSEEN3971, PSEEN5297, PSEEN5299, PSEEN5444.
(2) L-Glutamine => Carbamoyl phosphate. 2 ATP + L-Glutamine + HCO3- + H2O <=> 2 ADP + Orthophosphate + L-Glutamate + Carbamoyl phosphate (R00575, EC 6.3.5.5). Catalysed by carbamoyl-phosphate synthase large subunit: PSEEN0256, carB (PSEEN0782); carbamoyl-phosphate synthase small subunit: carA (PSEEN0781).
(3) Carbamoyl phosphate => L-Citrulline. Reaction R01398 (argI, argF), as in step 1 of module M00844.
(4) L-Citrulline => N-(L-Arginino)succinate. Reaction R01954 (argG), as in step 2 of module M00844.
(5) N-(L-Arginino)succinate => L-Arginine. Reaction R01086 (argH), as in step 3 of module M00844.
(6) L-Arginine => CO2 + Ammonia. Reaction R13308. No gene is listed for this step.

Further reactions:
  N-Acetyl-L-citrulline => L-Citrulline. N-Acetyl-L-citrulline + H2O <=> Acetate + L-Citrulline (R09107, EC 3.5.1.16). Catalysed by acetylornithine deacetylase: PSEEN2650, argE.
  L-Arginine => L-Ornithine + Urea. L-Arginine + H2O <=> L-Ornithine + Urea (R00551, EC 3.5.3.1). Catalysed by arginase: PSEEN2606.
  L-Glutamate <=> Ammonia. L-Glutamate + NAD+ + H2O <=> 2-Oxoglutarate + Ammonia + NADH + H+ (R00243, EC 1.4.1.2). Catalysed by glutamate dehydrogenase: gdhB (PSEEN1740).
  Ammonia <=> Carbamoyl phosphate. ATP + Ammonia + HCO3- <=> ADP + Carbamoyl phosphate + H2O (R00150, EC 2.7.2.2). Catalysed by carbamate kinase: arcC (PSEEN4430).
  L-Glutamate <=> Ammonia. L-Glutamate + NADP+ + H2O <=> 2-Oxoglutarate + Ammonia + NADPH + H+ (R00248, EC 1.4.1.4). Catalysed by glutamate dehydrogenase (NADP+): gdhA (PSEEN0812).
  L-Arginine <=> L-Citrulline. L-Arginine + H2O <=> L-Citrulline + Ammonia (R00552, EC 3.5.3.6). Catalysed by arginine deiminase: arcA (PSEEN4428).
  L-Glutamine => Ammonia. L-Glutamine + H2O <=> L-Glutamate + Ammonia (R00256, EC 3.5.1.2, 3.5.1.38, 6.3.5.5). Catalysed by glutaminase: PSEEN3312; carbamoyl-phosphate synthase large subunit: PSEEN0256, carB; carbamoyl-phosphate synthase small subunit: carA; glutamin-(asparagin-)ase: aspQ (PSEEN1951).
  Urea => Ammonia + HCO3-. Urea + 2 H2O <=> HCO3- + 2 Ammonia (R13420, EC 3.5.1.5). Catalysed by urease subunit alpha: ureC (PSEEN2096); urease subunit beta: ureB (PSEEN2095); urease subunit gamma: ureA (PSEEN2094).
  2-Oxoglutarate => L-Glutamate. L-Alanine + 2-Oxoglutarate <=> Pyruvate + L-Glutamate (R00258, EC 2.6.1.2). Catalysed by alanine-synthesizing transaminase: PSEEN1583.
  2-Oxoglutarate => L-Glutamate. L-Aspartate + 2-Oxoglutarate <=> Oxaloacetate + L-Glutamate (R00355, EC 2.6.1.1). Catalysed by aspartate aminotransferase: PSEEN3954; aspartate aminotransferase: phhC (PSEEN3894).

Compounds on the reference map, across all species:
CO2; Ammonia; L-Glutamate; 2-Oxoglutarate; L-Aspartate; L-Arginine; L-Glutamine; L-Ornithine; Urea; Fumarate; Carbamoyl phosphate; HCO3-; L-Citrulline; N-Acetylornithine; N-Acetyl-L-glutamate; Urea-1-carboxylate; N-Acetyl-L-glutamate 5-semialdehyde; N-(L-Arginino)succinate; N-Acetyl-L-glutamate 5-phosphate; N-Acetyl-L-citrulline; LysW-L-glutamate; LysW-L-glutamyl 5-phosphate; LysW-L-glutamate 5-semialdehyde; LysW-L-ornithine

Modules complete in this genome:
  Ornithine biosynthesis, glutamate => ornithine (M00028)
  Arginine biosynthesis, ornithine => arginine (M00844)

Related pathways:
  Citrate cycle (TCA cycle); Pyrimidine metabolism; Alanine, aspartate and glutamate metabolism; Arginine and proline metabolism; D-Amino acid metabolism; Nitrogen metabolism
